Path2Models BMID000000140873: Taurine and hypotaurine metabolism
Organism: Hamiltonella defensa subsp. Acyrthosiphon pisum (strain 5AT)
4 reactions and 5 genes.
The model assigns no subsystems; reactions are grouped by the KEGG pathway of their KEGG reaction, so a group may be only a fragment of its pathway. Arrows are two-way because the pipeline did not curate directions.

reaction | equation | compartment | EC | gene rule | PMID
MNXR4502_i: acetyl-CoA:phosphate acetyltransferase | CoA + acetyl phosphate(2-) ⇌ acetyl-CoA(4-) + phosphate | intracellular | 2.3.1.8 | pta or MetaCyc_GJAB_1662_MONOMER | -
MNXR390_i: ATP:acetate phosphotransferase | acetyl phosphate(2-) + ADP ⇌ acetate + ATP | intracellular | 2.7.2.1, 2.7.2.15 | HDEF_RS07320 | -
MNXR32818_i: L-glutamate:NAD+ oxidoreductase (deaminating) | H2O + NAD(+) + L-glutamate ⇌ H(+) + NADH(2-) + NH4(+) + 2-oxoglutarate | intracellular | 1.4.1.2, 1.4.1.3, 1.4.1.4 | HDEF_RS00625 | -
MNXR621_i: L-Alanine:NAD+ oxidoreductase (deaminating) | H2O + L-alanine zwitterion + NAD(+) ⇌ H(+) + NADH(2-) + NH4(+) + pyruvate | intracellular | 1.4.1.1 | HDEF_RS08175 | -

Genes: pta, MetaCyc_GJAB_1662_MONOMER, HDEF_RS07320, HDEF_RS00625, HDEF_RS08175